Protoheme biosynthesis in Paenibacillus spiritus

Class: Porphyrin-containing compound metabolism. Proteins placed by automatic annotation (unreviewed entries).

Member: coproporphyrinogen III oxidase (coproporphyrin-forming) (EC 1.3.3.15). Genes: hemG (F4V43_15885, A0A5J5FZR3)
  coproporphyrinogen III + 3 O2 = coproporphyrin III + 3 H2O2 [RHEA:43436]
Member: coproporphyrin ferrochelatase (EC 4.99.1.9). Genes: cpfC (F4V43_15880, A0A5J5FZM1), cpfC (F4V43_08475, A0A5J5GDG8)
  Fe-coproporphyrin III + 2 H(+) = coproporphyrin III + Fe(2+) [RHEA:49572]
